7,8-dihydroneopterin triphosphate biosynthesis in Paenibacillus oryzae

Class: Cofactor biosynthesis. Proteins placed by automatic annotation (unreviewed entries).

Sub-pathway: 7,8-dihydroneopterin triphosphate from GTP
Step 1 of 1: GTP cyclohydrolase I (EC 3.5.4.16). Genes: folE (A7K91_13450, A0A1A5YJ10)
  GTP + H2O = 7,8-dihydroneopterin 3'-triphosphate + formate + H(+) [RHEA:17473]
